Organism: Anaeromyxobacter dehalogenans 2CP-1. Proteins placed by automatic annotation (unreviewed entries).

Sub-pathway: S-methyl-5-thio-alpha-D-ribose 1-phosphate from S-methyl-5'-thioadenosine (phosphorylase route)
Step 1 of 1: S-methyl-5'-thioadenosine phosphorylase (EC 2.4.2.28). Genes: mtnP (A2cp1_2786, B8JE58)
  S-methyl-5'-thioadenosine + phosphate = 5-(methylsulfanyl)-alpha-D-ribose 1-phosphate + adenine [RHEA:11852]

Sub-pathway: L-methionine from S-methyl-5-thio-alpha-D-ribose 1-phosphate
Step 1 of 6: S-methyl-5-thioribose-1-phosphate isomerase (EC 5.3.1.23). Genes: mtnA (A2cp1_4339, B8JBP8)
  5-(methylsulfanyl)-alpha-D-ribose 1-phosphate = 5-(methylsulfanyl)-D-ribulose 1-phosphate [RHEA:19989]

Pathway: L-methionine biosynthesis via salvage pathway (amino-acid biosynthesis) in Anaeromyxobacter dehalogenans 2CP-1.
